L-phenylalanine biosynthesis in Aquilegia coerulea

Class: Amino-acid biosynthesis. Proteins placed by automatic annotation (unreviewed entries).

Sub-pathway: L-phenylalanine from L-arogenate
Step 1 of 1: arogenate dehydratase (EC 4.2.1.91). Genes: AQUCO_00900973v1 (A0A2G5EGR1)
  L-arogenate + H(+) = L-phenylalanine + CO2 + H2O [RHEA:12536]

Sub-pathway: phenylpyruvate from prephenate
Step 1 of 1: prephenate dehydratase (EC 4.2.1.51); arogenate dehydratase (EC 4.2.1.91). Genes: AQUCO_14000001v1 (A0A2G5C109), AQUCO_00500019v1 (A0A2G5EQB4)
  prephenate + H(+) = 3-phenylpyruvate + CO2 + H2O [RHEA:21648]
  L-arogenate + H(+) = L-phenylalanine + CO2 + H2O [RHEA:12536]

Not placed at a step:
Other members. Genes: AQUCO_01300425v1 (A0A2G5E1J7)
